A KEGG organism pathway
Organism: Shewanella violacea (Prokaryotes > Bacteria > other Gammaproteobacteria > Shewanella)
The steps and any description are KEGG's general ones. This genome's genes are matched to them by orthology.

Genes:
htpG (SVI_2779): heat shock protein HtpG [K04079]
SVI_t006: tRNA-Met [K14230]
SVI_t052: tRNA-Met [K14230]
SVI_t053: tRNA-Met [K14230]
SVI_t054: tRNA-Met [K14230]
SVI_t055: tRNA-Met [K14230]
SVI_t056: tRNA-Met [K14230]
SVI_t057: tRNA-Met [K14230]
SVI_t058: tRNA-Met [K14230]
SVI_t059: tRNA-Met [K14230]
SVI_t060: tRNA-Met [K14230]
SVI_t098: tRNA-Met [K14230]
SVI_t104: tRNA-Met [K14230]
SVI_t108: tRNA-Met [K14230]
dnaK (SVI_3312): chaperone protein DnaK [K04043]
groEL (SVI_0366): chaperonin GroEL [K04077; EC 5.6.1.7]

The pathway described above: Integrated stress response (ISR) signaling pathway - Shewanella violacea
KEGG pathway svo04156
Class: Cellular Processes > Cell growth and death
